# Virion - Hepatitis viruses - Pseudopodoces humilis (Tibetan ground-tit)
KEGG pathway phi03272
Organism: Pseudopodoces humilis (Tibetan ground-tit) (Eukaryotes > Animals > Birds > Passeriformes)
Genes are placed on KEGG's reference pathway by orthology. The organism may not use every step.
Class: Genetic Information Processing > Information processing in viruses

## Genes
LOC102101226 (102101226): claudin [K06087]
CLDN5 (102101404): claudin-5 [K06087]
LOC102101408 (102101408): claudin [K06087]
EGFR (102101445): epidermal growth factor receptor [K04361; EC 2.7.10.1]
CLDN23 (102101572): claudin-23 [K06087]
LOC102101603 (102101603): claudin [K06087]
CHMP1A (102102714): charged multivesicular body protein 1a [K12197]
CLDN22 (102102734): claudin [K06087]
CLDN11 (102103137): claudin-11 [K06087]
CLDN10 (102103773): claudin-10 isoform X1 [K06087]
VPS4A (102104733): vacuolar protein sorting-associated protein 4A [K12196]
EPCAM (102104763): epithelial cell adhesion molecule [K06737]
DPP4 (102104870): dipeptidyl peptidase 4 [K01278; EC 3.4.14.5]
IST1 (102106526): IST1 homolog [K19476]
SCARB1 (102106806): scavenger receptor class B member 1 [K13885]
TSG101 (102107540): tumor susceptibility gene 101 protein isoform X2 [K12183]
LOC102107915 (102107915): claudin [K06087]
CLDN2 (102108457): claudin-2 [K06087]
CHMP7 (102108542): charged multivesicular body protein 7 isoform X2 [K15053]
HSPG2 (102108967): basement membrane-specific heparan sulfate proteoglycan core protein isoform X1 [K06255]
CLDN19 (102109312): claudin-19 [K06087]
LOC102109493 (102109493): claudin [K06087]
TGOLN2 (102109746): trans-Golgi network integral membrane protein 2 isoform X1 [K27870]
OCLN (102109862): occludin [K06088]
CD63 (102109934): CD63 antigen [K06497]
CLDN25 (102110167): putative claudin-25 [K06087]
CD9 (102110295): CD9 antigen [K06460]
CD81 (102110450): CD81 antigen isoform X2 [K06508]
CLDN18 (102110534): claudin-18 isoform X1 [K06087]
CLDN20 (102110948): claudin-20 [K06087]
LAMP1 (102111126): lysosome-associated membrane glycoprotein 1 [K06528]
LOC102112065 (102112065): claudin [K06087]
CLDN34 (102112406): claudin-34 [K06087]
CLDN12 (102112473): claudin-12 [K06087]
SLC10A1 (102112548): sodium/bile acid cotransporter [K14341]
VPS4B (102112877): vacuolar protein sorting-associated protein 4B isoform X1 [K12196]
LAMP2 (102113195): lysosome-associated membrane glycoprotein 2 isoform X2 [K06528]
PDCD6IP (102113797): programmed cell death 6-interacting protein isoform X1 [K12200]
CLDN14 (102113876): claudin-14 [K06087]
CHMP1B (102114301): charged multivesicular body protein 1b [K12197]
CLDN16 (102114553): claudin-16 [K06087]
CHMP4B (102114699): charged multivesicular body protein 4b [K12194]
CLDN1 (102114736): claudin-1 [K06087]

## Compounds on the reference map, across all species
Heparan sulfate
